One subsystem of Kluyveromyces_lactis (Yeast-Species-GEMs, models), a genome-scale metabolic model of Kluyveromyces lactis: 331 reactions and 29 genes (part 2 of 3).

reaction | equation | compartment | EC | gene rule | PMID
PE (1-18:1, 2-16:1) diacylglycerol (1-16:1, 2-18:1) acyltransferase, ER membrane | diglyceride (1-16:1, 2-18:1) + phosphatidylethanolamine (1-18:1, 2-16:1) <-> triglyceride (1-16:1, 2-18:1, 3-16:1) + 1-acylglycerophosphoethanolamine (18:1) | endoplasmic reticulum membrane | 2.3.1.158 | LRO1 [Q6CL20_KLULA] | -
PC (1-16:0, 2-16:1) diacylglycerol (1-16:1, 2-18:1) acyltransferase, ER membrane | diglyceride (1-16:1, 2-18:1) + phosphatidylcholine (1-16:0, 2-16:1) <-> triglyceride (1-16:1, 2-18:1, 3-16:1) + 1-acylglycerophosphocholine (16:0) | endoplasmic reticulum membrane | 2.3.1.158 | LRO1 [Q6CL20_KLULA] | -
PC (1-16:1, 2-16:1) diacylglycerol (1-16:1, 2-18:1) acyltransferase, ER membrane | diglyceride (1-16:1, 2-18:1) + phosphatidylcholine (1-16:1, 2-16:1) <-> triglyceride (1-16:1, 2-18:1, 3-16:1) + 1-acylglycerophosphocholine (16:1) | endoplasmic reticulum membrane | 2.3.1.158 | LRO1 [Q6CL20_KLULA] | -
PC (1-18:1, 2-16:1) diacylglycerol (1-16:1, 2-18:1) acyltransferase, ER membrane | diglyceride (1-16:1, 2-18:1) + phosphatidylcholine (1-18:1, 2-16:1) <-> triglyceride (1-16:1, 2-18:1, 3-16:1) + 1-acylglycerophosphocholine (18:1) | endoplasmic reticulum membrane | 2.3.1.158 | LRO1 [Q6CL20_KLULA] | -
PC (1-18:1, 2-18:1) diacylglycerol (1-16:1, 2-18:1) acyltransferase, ER membrane | diglyceride (1-16:1, 2-18:1) + phosphatidylcholine (1-18:1, 2-18:1) <-> triglyceride (1-16:1, 2-18:1, 3-18:1) + 1-acylglycerophosphocholine (18:1) | endoplasmic reticulum membrane | 2.3.1.158 | LRO1 [Q6CL20_KLULA] | -
PE (1-16:0, 2-18:1) diacylglycerol (1-16:1, 2-18:1) acyltransferase, ER membrane | diglyceride (1-16:1, 2-18:1) + phosphatidylethanolamine (1-16:0, 2-18:1) <-> triglyceride (1-16:1, 2-18:1, 3-18:1) + 1-acylglycerophosphoethanolamine (16:0) | endoplasmic reticulum membrane | 2.3.1.158 | LRO1 [Q6CL20_KLULA] | -
PE (1-16:1, 2-18:1) diacylglycerol (1-16:1, 2-18:1) acyltransferase, ER membrane | diglyceride (1-16:1, 2-18:1) + phosphatidylethanolamine (1-16:1, 2-18:1) <-> triglyceride (1-16:1, 2-18:1, 3-18:1) + 1-acylglycerophosphoethanolamine (16:1) | endoplasmic reticulum membrane | 2.3.1.158 | LRO1 [Q6CL20_KLULA] | -
PE (1-18:0, 2-18:1) diacylglycerol (1-16:1, 2-18:1) acyltransferase, ER membrane | diglyceride (1-16:1, 2-18:1) + phosphatidylethanolamine (1-18:0, 2-18:1) <-> triglyceride (1-16:1, 2-18:1, 3-18:1) + 1-acylglycerophosphoethanolamine (18:0) | endoplasmic reticulum membrane | 2.3.1.158 | LRO1 [Q6CL20_KLULA] | -
PE (1-18:1, 2-18:1) diacylglycerol (1-16:1, 2-18:1) acyltransferase, ER membrane | diglyceride (1-16:1, 2-18:1) + phosphatidylethanolamine (1-18:1, 2-18:1) <-> triglyceride (1-16:1, 2-18:1, 3-18:1) + 1-acylglycerophosphoethanolamine (18:1) | endoplasmic reticulum membrane | 2.3.1.158 | LRO1 [Q6CL20_KLULA] | -
PC (1-16:0, 2-18:1) diacylglycerol (1-16:1, 2-18:1) acyltransferase, ER membrane | diglyceride (1-16:1, 2-18:1) + phosphatidylcholine (1-16:0, 2-18:1) <-> triglyceride (1-16:1, 2-18:1, 3-18:1) + 1-acylglycerophosphocholine (16:0) | endoplasmic reticulum membrane | 2.3.1.158 | LRO1 [Q6CL20_KLULA] | -
PC (1-16:1, 2-18:1) diacylglycerol (1-16:1, 2-18:1) acyltransferase, ER membrane | diglyceride (1-16:1, 2-18:1) + phosphatidylcholine (1-16:1, 2-18:1) <-> triglyceride (1-16:1, 2-18:1, 3-18:1) + 1-acylglycerophosphocholine (16:1) | endoplasmic reticulum membrane | 2.3.1.158 | LRO1 [Q6CL20_KLULA] | -
PC (1-18:0, 2-18:1) diacylglycerol (1-16:1, 2-18:1) acyltransferase, ER membrane | diglyceride (1-16:1, 2-18:1) + phosphatidylcholine (1-18:0, 2-18:1) <-> triglyceride (1-16:1, 2-18:1, 3-18:1) + 1-acylglycerophosphocholine (18:0) | endoplasmic reticulum membrane | 2.3.1.158 | LRO1 [Q6CL20_KLULA] | -
PC (1-18:0, 2-16:1) diacylglycerol (1-18:0, 2-18:1) acyltransferase, ER membrane | diglyceride (1-18:0, 2-18:1) + phosphatidylcholine (1-18:0, 2-16:1) <-> triglyceride (1-18:0, 2-18:1, 3-16:1) + 1-acylglycerophosphocholine (18:0) | endoplasmic reticulum membrane | 2.3.1.158 | LRO1 [Q6CL20_KLULA] | -
PE (1-16:0, 2-16:1) diacylglycerol (1-18:0, 2-18:1) acyltransferase, ER membrane | diglyceride (1-18:0, 2-18:1) + phosphatidylethanolamine (1-16:0, 2-16:1) <-> triglyceride (1-18:0, 2-18:1, 3-16:1) + 1-acylglycerophosphoethanolamine (16:0) | endoplasmic reticulum membrane | 2.3.1.158 | LRO1 [Q6CL20_KLULA] | -
PE (1-16:1, 2-16:1) diacylglycerol (1-18:0, 2-18:1) acyltransferase, ER membrane | diglyceride (1-18:0, 2-18:1) + phosphatidylethanolamine (1-16:1, 2-16:1) <-> triglyceride (1-18:0, 2-18:1, 3-16:1) + 1-acylglycerophosphoethanolamine (16:1) | endoplasmic reticulum membrane | 2.3.1.158 | LRO1 [Q6CL20_KLULA] | -
PE (1-18:0, 2-16:1) diacylglycerol (1-18:0, 2-18:1) acyltransferase, ER membrane | diglyceride (1-18:0, 2-18:1) + phosphatidylethanolamine (1-18:0, 2-16:1) <-> triglyceride (1-18:0, 2-18:1, 3-16:1) + 1-acylglycerophosphoethanolamine (18:0) | endoplasmic reticulum membrane | 2.3.1.158 | LRO1 [Q6CL20_KLULA] | -
PE (1-18:1, 2-16:1) diacylglycerol (1-18:0, 2-18:1) acyltransferase, ER membrane | diglyceride (1-18:0, 2-18:1) + phosphatidylethanolamine (1-18:1, 2-16:1) <-> triglyceride (1-18:0, 2-18:1, 3-16:1) + 1-acylglycerophosphoethanolamine (18:1) | endoplasmic reticulum membrane | 2.3.1.158 | LRO1 [Q6CL20_KLULA] | -
PC (1-16:0, 2-16:1) diacylglycerol (1-18:0, 2-18:1) acyltransferase, ER membrane | diglyceride (1-18:0, 2-18:1) + phosphatidylcholine (1-16:0, 2-16:1) <-> triglyceride (1-18:0, 2-18:1, 3-16:1) + 1-acylglycerophosphocholine (16:0) | endoplasmic reticulum membrane | 2.3.1.158 | LRO1 [Q6CL20_KLULA] | -
PC (1-16:1, 2-16:1) diacylglycerol (1-18:0, 2-18:1) acyltransferase, ER membrane | diglyceride (1-18:0, 2-18:1) + phosphatidylcholine (1-16:1, 2-16:1) <-> triglyceride (1-18:0, 2-18:1, 3-16:1) + 1-acylglycerophosphocholine (16:1) | endoplasmic reticulum membrane | 2.3.1.158 | LRO1 [Q6CL20_KLULA] | -
PC (1-18:1, 2-16:1) diacylglycerol (1-18:0, 2-18:1) acyltransferase, ER membrane | diglyceride (1-18:0, 2-18:1) + phosphatidylcholine (1-18:1, 2-16:1) <-> triglyceride (1-18:0, 2-18:1, 3-16:1) + 1-acylglycerophosphocholine (18:1) | endoplasmic reticulum membrane | 2.3.1.158 | LRO1 [Q6CL20_KLULA] | -
PC (1-18:1, 2-18:1) diacylglycerol (1-18:0, 2-18:1) acyltransferase, ER membrane | diglyceride (1-18:0, 2-18:1) + phosphatidylcholine (1-18:1, 2-18:1) <-> triglyceride (1-18:0, 2-18:1, 3-18:1) + 1-acylglycerophosphocholine (18:1) | endoplasmic reticulum membrane | 2.3.1.158 | LRO1 [Q6CL20_KLULA] | -
PE (1-16:0, 2-18:1) diacylglycerol (1-18:0, 2-18:1) acyltransferase, ER membrane | diglyceride (1-18:0, 2-18:1) + phosphatidylethanolamine (1-16:0, 2-18:1) <-> triglyceride (1-18:0, 2-18:1, 3-18:1) + 1-acylglycerophosphoethanolamine (16:0) | endoplasmic reticulum membrane | 2.3.1.158 | LRO1 [Q6CL20_KLULA] | -
PE (1-16:1, 2-18:1) diacylglycerol (1-18:0, 2-18:1) acyltransferase, ER membrane | diglyceride (1-18:0, 2-18:1) + phosphatidylethanolamine (1-16:1, 2-18:1) <-> triglyceride (1-18:0, 2-18:1, 3-18:1) + 1-acylglycerophosphoethanolamine (16:1) | endoplasmic reticulum membrane | 2.3.1.158 | LRO1 [Q6CL20_KLULA] | -
PE (1-18:0, 2-18:1) diacylglycerol (1-18:0, 2-18:1) acyltransferase, ER membrane | diglyceride (1-18:0, 2-18:1) + phosphatidylethanolamine (1-18:0, 2-18:1) <-> triglyceride (1-18:0, 2-18:1, 3-18:1) + 1-acylglycerophosphoethanolamine (18:0) | endoplasmic reticulum membrane | 2.3.1.158 | LRO1 [Q6CL20_KLULA] | -
PE (1-18:1, 2-18:1) diacylglycerol (1-18:0, 2-18:1) acyltransferase, ER membrane | diglyceride (1-18:0, 2-18:1) + phosphatidylethanolamine (1-18:1, 2-18:1) <-> triglyceride (1-18:0, 2-18:1, 3-18:1) + 1-acylglycerophosphoethanolamine (18:1) | endoplasmic reticulum membrane | 2.3.1.158 | LRO1 [Q6CL20_KLULA] | -
PC (1-16:0, 2-18:1) diacylglycerol (1-18:0, 2-18:1) acyltransferase, ER membrane | diglyceride (1-18:0, 2-18:1) + phosphatidylcholine (1-16:0, 2-18:1) <-> triglyceride (1-18:0, 2-18:1, 3-18:1) + 1-acylglycerophosphocholine (16:0) | endoplasmic reticulum membrane | 2.3.1.158 | LRO1 [Q6CL20_KLULA] | -
PC (1-16:1, 2-18:1) diacylglycerol (1-18:0, 2-18:1) acyltransferase, ER membrane | diglyceride (1-18:0, 2-18:1) + phosphatidylcholine (1-16:1, 2-18:1) <-> triglyceride (1-18:0, 2-18:1, 3-18:1) + 1-acylglycerophosphocholine (16:1) | endoplasmic reticulum membrane | 2.3.1.158 | LRO1 [Q6CL20_KLULA] | -
PC (1-18:0, 2-18:1) diacylglycerol (1-18:0, 2-18:1) acyltransferase, ER membrane | diglyceride (1-18:0, 2-18:1) + phosphatidylcholine (1-18:0, 2-18:1) <-> triglyceride (1-18:0, 2-18:1, 3-18:1) + 1-acylglycerophosphocholine (18:0) | endoplasmic reticulum membrane | 2.3.1.158 | LRO1 [Q6CL20_KLULA] | -
PC (1-18:0, 2-16:1) diacylglycerol (1-18:1, 2-18:1) acyltransferase, ER membrane | diglyceride (1-18:1, 2-18:1) + phosphatidylcholine (1-18:0, 2-16:1) <-> triglyceride (1-18:1, 2-18:1, 3-16:1) + 1-acylglycerophosphocholine (18:0) | endoplasmic reticulum membrane | 2.3.1.158 | LRO1 [Q6CL20_KLULA] | -
PE (1-16:0, 2-16:1) diacylglycerol (1-18:1, 2-18:1) acyltransferase, ER membrane | diglyceride (1-18:1, 2-18:1) + phosphatidylethanolamine (1-16:0, 2-16:1) <-> triglyceride (1-18:1, 2-18:1, 3-16:1) + 1-acylglycerophosphoethanolamine (16:0) | endoplasmic reticulum membrane | 2.3.1.158 | LRO1 [Q6CL20_KLULA] | -
PE (1-16:1, 2-16:1) diacylglycerol (1-18:1, 2-18:1) acyltransferase, ER membrane | diglyceride (1-18:1, 2-18:1) + phosphatidylethanolamine (1-16:1, 2-16:1) <-> triglyceride (1-18:1, 2-18:1, 3-16:1) + 1-acylglycerophosphoethanolamine (16:1) | endoplasmic reticulum membrane | 2.3.1.158 | LRO1 [Q6CL20_KLULA] | -
PE (1-18:0, 2-16:1) diacylglycerol (1-18:1, 2-18:1) acyltransferase, ER membrane | diglyceride (1-18:1, 2-18:1) + phosphatidylethanolamine (1-18:0, 2-16:1) <-> triglyceride (1-18:1, 2-18:1, 3-16:1) + 1-acylglycerophosphoethanolamine (18:0) | endoplasmic reticulum membrane | 2.3.1.158 | LRO1 [Q6CL20_KLULA] | -
PE (1-18:1, 2-16:1) diacylglycerol (1-18:1, 2-18:1) acyltransferase, ER membrane | diglyceride (1-18:1, 2-18:1) + phosphatidylethanolamine (1-18:1, 2-16:1) <-> triglyceride (1-18:1, 2-18:1, 3-16:1) + 1-acylglycerophosphoethanolamine (18:1) | endoplasmic reticulum membrane | 2.3.1.158 | LRO1 [Q6CL20_KLULA] | -
PC (1-16:0, 2-16:1) diacylglycerol (1-18:1, 2-18:1) acyltransferase, ER membrane | diglyceride (1-18:1, 2-18:1) + phosphatidylcholine (1-16:0, 2-16:1) <-> triglyceride (1-18:1, 2-18:1, 3-16:1) + 1-acylglycerophosphocholine (16:0) | endoplasmic reticulum membrane | 2.3.1.158 | LRO1 [Q6CL20_KLULA] | -
PC (1-16:1, 2-16:1) diacylglycerol (1-18:1, 2-18:1) acyltransferase, ER membrane | diglyceride (1-18:1, 2-18:1) + phosphatidylcholine (1-16:1, 2-16:1) <-> triglyceride (1-18:1, 2-18:1, 3-16:1) + 1-acylglycerophosphocholine (16:1) | endoplasmic reticulum membrane | 2.3.1.158 | LRO1 [Q6CL20_KLULA] | -
PC (1-18:1, 2-16:1) diacylglycerol (1-18:1, 2-18:1) acyltransferase, ER membrane | diglyceride (1-18:1, 2-18:1) + phosphatidylcholine (1-18:1, 2-16:1) <-> triglyceride (1-18:1, 2-18:1, 3-16:1) + 1-acylglycerophosphocholine (18:1) | endoplasmic reticulum membrane | 2.3.1.158 | LRO1 [Q6CL20_KLULA] | -
PC (1-18:1, 2-18:1) diacylglycerol (1-18:1, 2-18:1) acyltransferase, ER membrane | diglyceride (1-18:1, 2-18:1) + phosphatidylcholine (1-18:1, 2-18:1) <-> triglyceride (1-18:1, 2-18:1, 3-18:1) + 1-acylglycerophosphocholine (18:1) | endoplasmic reticulum membrane | 2.3.1.158 | LRO1 [Q6CL20_KLULA] | -
PE (1-16:0, 2-18:1) diacylglycerol (1-18:1, 2-18:1) acyltransferase, ER membrane | diglyceride (1-18:1, 2-18:1) + phosphatidylethanolamine (1-16:0, 2-18:1) <-> triglyceride (1-18:1, 2-18:1, 3-18:1) + 1-acylglycerophosphoethanolamine (16:0) | endoplasmic reticulum membrane | 2.3.1.158 | LRO1 [Q6CL20_KLULA] | -
PE (1-16:1, 2-18:1) diacylglycerol (1-18:1, 2-18:1) acyltransferase, ER membrane | diglyceride (1-18:1, 2-18:1) + phosphatidylethanolamine (1-16:1, 2-18:1) <-> triglyceride (1-18:1, 2-18:1, 3-18:1) + 1-acylglycerophosphoethanolamine (16:1) | endoplasmic reticulum membrane | 2.3.1.158 | LRO1 [Q6CL20_KLULA] | -
PE (1-18:0, 2-18:1) diacylglycerol (1-18:1, 2-18:1) acyltransferase, ER membrane | diglyceride (1-18:1, 2-18:1) + phosphatidylethanolamine (1-18:0, 2-18:1) <-> triglyceride (1-18:1, 2-18:1, 3-18:1) + 1-acylglycerophosphoethanolamine (18:0) | endoplasmic reticulum membrane | 2.3.1.158 | LRO1 [Q6CL20_KLULA] | -
PE (1-18:1, 2-18:1) diacylglycerol (1-18:1, 2-18:1) acyltransferase, ER membrane | diglyceride (1-18:1, 2-18:1) + phosphatidylethanolamine (1-18:1, 2-18:1) <-> triglyceride (1-18:1, 2-18:1, 3-18:1) + 1-acylglycerophosphoethanolamine (18:1) | endoplasmic reticulum membrane | 2.3.1.158 | LRO1 [Q6CL20_KLULA] | -
PC (1-16:0, 2-18:1) diacylglycerol (1-18:1, 2-18:1) acyltransferase, ER membrane | diglyceride (1-18:1, 2-18:1) + phosphatidylcholine (1-16:0, 2-18:1) <-> triglyceride (1-18:1, 2-18:1, 3-18:1) + 1-acylglycerophosphocholine (16:0) | endoplasmic reticulum membrane | 2.3.1.158 | LRO1 [Q6CL20_KLULA] | -
PC (1-16:1, 2-18:1) diacylglycerol (1-18:1, 2-18:1) acyltransferase, ER membrane | diglyceride (1-18:1, 2-18:1) + phosphatidylcholine (1-16:1, 2-18:1) <-> triglyceride (1-18:1, 2-18:1, 3-18:1) + 1-acylglycerophosphocholine (16:1) | endoplasmic reticulum membrane | 2.3.1.158 | LRO1 [Q6CL20_KLULA] | -
PC (1-18:0, 2-18:1) diacylglycerol (1-18:1, 2-18:1) acyltransferase, ER membrane | diglyceride (1-18:1, 2-18:1) + phosphatidylcholine (1-18:0, 2-18:1) <-> triglyceride (1-18:1, 2-18:1, 3-18:1) + 1-acylglycerophosphocholine (18:0) | endoplasmic reticulum membrane | 2.3.1.158 | LRO1 [Q6CL20_KLULA] | -
diacylglycerol acyltransferase (1-16:0, 2-16:1, 3-18:0), ER membrane | stearoyl-CoA + diglyceride (1-16:0, 2-16:1) -> CoA + triglyceride (1-16:0, 2-16:1, 3-18:0) | endoplasmic reticulum membrane | 2.3.1.20, 2.3.1.22, 2.3.1.26 | ARE1 [YCR048W] or ARE2 [Q6CTY2_KLULA] or DGA1 [Q6CKF1_KLULA] | -
diacylglycerol acyltransferase (1-16:0, 2-16:1, 3-18:1), ER membrane | oleoyl-CoA + diglyceride (1-16:0, 2-16:1) -> CoA + triglyceride (1-16:0, 2-16:1, 3-18:1) | endoplasmic reticulum membrane | 2.3.1.20, 2.3.1.22, 2.3.1.26 | ARE1 [YCR048W] or ARE2 [Q6CTY2_KLULA] or DGA1 [Q6CKF1_KLULA] | -
1-acyl-sn-glycerol-3-phosphate acyltransferase (1-16:0, 2-18:1), ER membrane | oleoyl-CoA + 1-acyl-sn-glycerol 3-phosphate (16:0) -> CoA + phosphatidate (1-16:0, 2-18:1) | endoplasmic reticulum membrane | 2.3.1.23, 2.3.1.51 | SLC1 [Q6CPY5_KLULA] or ALE1 [Q6CJA4_KLULA] | -
PA phosphatase (1-16:0, 2-18:1), ER membrane | H2O + phosphatidate (1-16:0, 2-18:1) -> phosphate + diglyceride (1-16:0, 2-18:1) | endoplasmic reticulum membrane | 3.1.3.4 | PAH1 [Q6CRD9_KLULA] | -
diacylglycerol acyltransferase (1-16:0, 2-18:1, 3-16:0), ER membrane | palmitoyl-CoA + diglyceride (1-16:0, 2-18:1) -> CoA + triglyceride (1-16:0, 2-18:1, 3-16:0) | endoplasmic reticulum membrane | 2.3.1.20, 2.3.1.22, 2.3.1.26 | ARE1 [YCR048W] or ARE2 [Q6CTY2_KLULA] or DGA1 [Q6CKF1_KLULA] | -
diacylglycerol acyltransferase (1-16:0, 2-18:1, 3-16:1), ER membrane | palmitoleoyl-CoA(4-) + diglyceride (1-16:0, 2-18:1) -> CoA + triglyceride (1-16:0, 2-18:1, 3-16:1) | endoplasmic reticulum membrane | 2.3.1.20, 2.3.1.22, 2.3.1.26 | ARE1 [YCR048W] or ARE2 [Q6CTY2_KLULA] or DGA1 [Q6CKF1_KLULA] | -
diacylglycerol acyltransferase (1-16:0, 2-18:1, 3-18:0), ER membrane | stearoyl-CoA + diglyceride (1-16:0, 2-18:1) -> CoA + triglyceride (1-16:0, 2-18:1, 3-18:0) | endoplasmic reticulum membrane | 2.3.1.20, 2.3.1.22, 2.3.1.26 | ARE1 [YCR048W] or ARE2 [Q6CTY2_KLULA] or DGA1 [Q6CKF1_KLULA] | -
diacylglycerol acyltransferase (1-16:0, 2-18:1, 3-18:1), ER membrane | oleoyl-CoA + diglyceride (1-16:0, 2-18:1) -> CoA + triglyceride (1-16:0, 2-18:1, 3-18:1) | endoplasmic reticulum membrane | 2.3.1.20, 2.3.1.22, 2.3.1.26 | ARE1 [YCR048W] or ARE2 [Q6CTY2_KLULA] or DGA1 [Q6CKF1_KLULA] | -
glycerol-3-phosphate acyltransferase (16:1), ER membrane | palmitoleoyl-CoA(4-) + glycerol 3-phosphate -> CoA + 1-acyl-sn-glycerol 3-phosphate (16:1) | endoplasmic reticulum membrane | 2.3.1.15, 2.3.1.42 | SCT1 [Q6CJT4_KLULA] or GPT2 [YKR067W] | -
1-acyl-sn-glycerol-3-phosphate acyltransferase (1-16:1, 2-16:1), ER membrane | palmitoleoyl-CoA(4-) + 1-acyl-sn-glycerol 3-phosphate (16:1) -> CoA + phosphatidate (1-16:1, 2-16:1) | endoplasmic reticulum membrane | 2.3.1.23, 2.3.1.51 | ALE1 [Q6CJA4_KLULA] | -
PA phosphatase (1-16:1, 2-16:1), ER membrane | H2O + phosphatidate (1-16:1, 2-16:1) -> phosphate + diglyceride (1-16:1, 2-16:1) | endoplasmic reticulum membrane | 3.1.3.4 | PAH1 [Q6CRD9_KLULA] | -
diacylglycerol acyltransferase (1-16:1, 2-16:1, 3-16:0), ER membrane | palmitoyl-CoA + diglyceride (1-16:1, 2-16:1) -> CoA + triglyceride (1-16:1, 2-16:1, 3-16:0) | endoplasmic reticulum membrane | 2.3.1.20, 2.3.1.22, 2.3.1.26 | ARE1 [YCR048W] or ARE2 [Q6CTY2_KLULA] or DGA1 [Q6CKF1_KLULA] | -
diacylglycerol acyltransferase (1-16:1, 2-16:1, 3-16:1), ER membrane | palmitoleoyl-CoA(4-) + diglyceride (1-16:1, 2-16:1) -> CoA + triglyceride (1-16:1, 2-16:1, 3-16:1) | endoplasmic reticulum membrane | 2.3.1.20, 2.3.1.22, 2.3.1.26 | ARE1 [YCR048W] or ARE2 [Q6CTY2_KLULA] or DGA1 [Q6CKF1_KLULA] | -
diacylglycerol acyltransferase (1-16:1, 2-16:1, 3-18:0), ER membrane | stearoyl-CoA + diglyceride (1-16:1, 2-16:1) -> CoA + triglyceride (1-16:1, 2-16:1, 3-18:0) | endoplasmic reticulum membrane | 2.3.1.20, 2.3.1.22, 2.3.1.26 | ARE1 [YCR048W] or ARE2 [Q6CTY2_KLULA] or DGA1 [Q6CKF1_KLULA] | -
diacylglycerol acyltransferase (1-16:1, 2-16:1, 3-18:1), ER membrane | oleoyl-CoA + diglyceride (1-16:1, 2-16:1) -> CoA + triglyceride (1-16:1, 2-16:1, 3-18:1) | endoplasmic reticulum membrane | 2.3.1.20, 2.3.1.22, 2.3.1.26 | ARE1 [YCR048W] or ARE2 [Q6CTY2_KLULA] or DGA1 [Q6CKF1_KLULA] | -
1-acyl-sn-glycerol-3-phosphate acyltransferase (1-16:1, 2-18:1), ER membrane | oleoyl-CoA + 1-acyl-sn-glycerol 3-phosphate (16:1) -> CoA + phosphatidate (1-16:1, 2-18:1) | endoplasmic reticulum membrane | 2.3.1.23, 2.3.1.51 | SLC1 [Q6CPY5_KLULA] or ALE1 [Q6CJA4_KLULA] | -
PA phosphatase (1-16:1, 2-18:1), ER membrane | H2O + phosphatidate (1-16:1, 2-18:1) -> phosphate + diglyceride (1-16:1, 2-18:1) | endoplasmic reticulum membrane | 3.1.3.4 | PAH1 [Q6CRD9_KLULA] | -
diacylglycerol acyltransferase (1-16:1, 2-18:1, 3-16:0), ER membrane | palmitoyl-CoA + diglyceride (1-16:1, 2-18:1) -> CoA + triglyceride (1-16:1, 2-18:1, 3-16:0) | endoplasmic reticulum membrane | 2.3.1.20, 2.3.1.22, 2.3.1.26 | ARE1 [YCR048W] or ARE2 [Q6CTY2_KLULA] or DGA1 [Q6CKF1_KLULA] | -
diacylglycerol acyltransferase (1-16:1, 2-18:1, 3-16:1), ER membrane | palmitoleoyl-CoA(4-) + diglyceride (1-16:1, 2-18:1) -> CoA + triglyceride (1-16:1, 2-18:1, 3-16:1) | endoplasmic reticulum membrane | 2.3.1.20, 2.3.1.22, 2.3.1.26 | ARE1 [YCR048W] or ARE2 [Q6CTY2_KLULA] or DGA1 [Q6CKF1_KLULA] | -
diacylglycerol acyltransferase (1-16:1, 2-18:1, 3-18:0), ER membrane | stearoyl-CoA + diglyceride (1-16:1, 2-18:1) -> CoA + triglyceride (1-16:1, 2-18:1, 3-18:0) | endoplasmic reticulum membrane | 2.3.1.20, 2.3.1.22, 2.3.1.26 | ARE1 [YCR048W] or ARE2 [Q6CTY2_KLULA] or DGA1 [Q6CKF1_KLULA] | -
diacylglycerol acyltransferase (1-16:1, 2-18:1, 3-18:1), ER membrane | oleoyl-CoA + diglyceride (1-16:1, 2-18:1) -> CoA + triglyceride (1-16:1, 2-18:1, 3-18:1) | endoplasmic reticulum membrane | 2.3.1.20, 2.3.1.22, 2.3.1.26 | ARE1 [YCR048W] or ARE2 [Q6CTY2_KLULA] or DGA1 [Q6CKF1_KLULA] | -
glycerol-3-phosphate acyltransferase (18:0), ER membrane | stearoyl-CoA + glycerol 3-phosphate -> CoA + 1-acyl-sn-glycerol 3-phosphate (18:0) | endoplasmic reticulum membrane | 2.3.1.15, 2.3.1.42 | GPT2 [YKR067W] | -
1-acyl-sn-glycerol-3-phosphate acyltransferase (1-18:0, 2-16:1), ER membrane | palmitoleoyl-CoA(4-) + 1-acyl-sn-glycerol 3-phosphate (18:0) -> CoA + phosphatidate (1-18:0, 2-16:1) | endoplasmic reticulum membrane | 2.3.1.23, 2.3.1.51 | ALE1 [Q6CJA4_KLULA] | -
PA phosphatase (1-18:0, 2-16:1), ER membrane | H2O + phosphatidate (1-18:0, 2-16:1) -> phosphate + diglyceride (1-18:0, 2-16:1) | endoplasmic reticulum membrane | 3.1.3.4 | PAH1 [Q6CRD9_KLULA] | -
diacylglycerol acyltransferase (1-18:0, 2-16:1, 3-16:0), ER membrane | palmitoyl-CoA + diglyceride (1-18:0, 2-16:1) -> CoA + triglyceride (1-18:0, 2-16:1, 3-16:0) | endoplasmic reticulum membrane | 2.3.1.20, 2.3.1.22, 2.3.1.26 | ARE1 [YCR048W] or ARE2 [Q6CTY2_KLULA] or DGA1 [Q6CKF1_KLULA] | -
diacylglycerol acyltransferase (1-18:0, 2-16:1, 3-16:1), ER membrane | palmitoleoyl-CoA(4-) + diglyceride (1-18:0, 2-16:1) -> CoA + triglyceride (1-18:0, 2-16:1, 3-16:1) | endoplasmic reticulum membrane | 2.3.1.20, 2.3.1.22, 2.3.1.26 | ARE1 [YCR048W] or ARE2 [Q6CTY2_KLULA] or DGA1 [Q6CKF1_KLULA] | -
diacylglycerol acyltransferase (1-18:0, 2-16:1, 3-18:0), ER membrane | stearoyl-CoA + diglyceride (1-18:0, 2-16:1) -> CoA + triglyceride (1-18:0, 2-16:1, 3-18:0) | endoplasmic reticulum membrane | 2.3.1.20, 2.3.1.22, 2.3.1.26 | ARE1 [YCR048W] or ARE2 [Q6CTY2_KLULA] or DGA1 [Q6CKF1_KLULA] | -
diacylglycerol acyltransferase (1-18:0, 2-16:1, 3-18:1), ER membrane | oleoyl-CoA + diglyceride (1-18:0, 2-16:1) -> CoA + triglyceride (1-18:0, 2-16:1, 3-18:1) | endoplasmic reticulum membrane | 2.3.1.20, 2.3.1.22, 2.3.1.26 | ARE1 [YCR048W] or ARE2 [Q6CTY2_KLULA] or DGA1 [Q6CKF1_KLULA] | -
1-acyl-sn-glycerol-3-phosphate acyltransferase (1-18:0, 2-18:1), ER membrane | oleoyl-CoA + 1-acyl-sn-glycerol 3-phosphate (18:0) -> CoA + phosphatidate (1-18:0, 2-18:1) | endoplasmic reticulum membrane | 2.3.1.23, 2.3.1.51 | SLC1 [Q6CPY5_KLULA] or ALE1 [Q6CJA4_KLULA] | -
PA phosphatase (1-18:0, 2-18:1), ER membrane | H2O + phosphatidate (1-18:0, 2-18:1) -> phosphate + diglyceride (1-18:0, 2-18:1) | endoplasmic reticulum membrane | 3.1.3.4 | PAH1 [Q6CRD9_KLULA] | -
diacylglycerol acyltransferase (1-18:0, 2-18:1, 3-16:0), ER membrane | palmitoyl-CoA + diglyceride (1-18:0, 2-18:1) -> CoA + triglyceride (1-18:0, 2-18:1, 3-16:0) | endoplasmic reticulum membrane | 2.3.1.20, 2.3.1.22, 2.3.1.26 | ARE1 [YCR048W] or ARE2 [Q6CTY2_KLULA] or DGA1 [Q6CKF1_KLULA] | -
diacylglycerol acyltransferase (1-18:0, 2-18:1, 3-16:1), ER membrane | palmitoleoyl-CoA(4-) + diglyceride (1-18:0, 2-18:1) -> CoA + triglyceride (1-18:0, 2-18:1, 3-16:1) | endoplasmic reticulum membrane | 2.3.1.20, 2.3.1.22, 2.3.1.26 | ARE1 [YCR048W] or ARE2 [Q6CTY2_KLULA] or DGA1 [Q6CKF1_KLULA] | -
diacylglycerol acyltransferase (1-18:0, 2-18:1, 3-18:0), ER membrane | stearoyl-CoA + diglyceride (1-18:0, 2-18:1) -> CoA + triglyceride (1-18:0, 2-18:1, 3-18:0) | endoplasmic reticulum membrane | 2.3.1.20, 2.3.1.22, 2.3.1.26 | ARE1 [YCR048W] or ARE2 [Q6CTY2_KLULA] or DGA1 [Q6CKF1_KLULA] | -
diacylglycerol acyltransferase (1-18:0, 2-18:1, 3-18:1), ER membrane | oleoyl-CoA + diglyceride (1-18:0, 2-18:1) -> CoA + triglyceride (1-18:0, 2-18:1, 3-18:1) | endoplasmic reticulum membrane | 2.3.1.20, 2.3.1.22, 2.3.1.26 | ARE1 [YCR048W] or ARE2 [Q6CTY2_KLULA] or DGA1 [Q6CKF1_KLULA] | -
glycerol-3-phosphate acyltransferase (18:1), ER membrane | oleoyl-CoA + glycerol 3-phosphate -> CoA + 1-acyl-sn-glycerol 3-phosphate (18:1) | endoplasmic reticulum membrane | 2.3.1.15, 2.3.1.42 | GPT2 [YKR067W] | -
1-acyl-sn-glycerol-3-phosphate acyltransferase (1-18:1, 2-16:1), ER membrane | palmitoleoyl-CoA(4-) + 1-acyl-sn-glycerol 3-phosphate (18:1) -> CoA + phosphatidate (1-18:1, 2-16:1) | endoplasmic reticulum membrane | 2.3.1.23, 2.3.1.51 | ALE1 [Q6CJA4_KLULA] | -
PA phosphatase (1-18:1, 2-16:1), ER membrane | H2O + phosphatidate (1-18:1, 2-16:1) -> phosphate + diglyceride (1-18:1, 2-16:1) | endoplasmic reticulum membrane | 3.1.3.4 | PAH1 [Q6CRD9_KLULA] | -
diacylglycerol acyltransferase (1-18:1, 2-16:1, 3-16:0), ER membrane | palmitoyl-CoA + diglyceride (1-18:1, 2-16:1) -> CoA + triglyceride (1-18:1, 2-16:1, 3-16:0) | endoplasmic reticulum membrane | 2.3.1.20, 2.3.1.22, 2.3.1.26 | ARE1 [YCR048W] or ARE2 [Q6CTY2_KLULA] or DGA1 [Q6CKF1_KLULA] | -
diacylglycerol acyltransferase (1-18:1, 2-16:1, 3-16:1), ER membrane | palmitoleoyl-CoA(4-) + diglyceride (1-18:1, 2-16:1) -> CoA + triglyceride (1-18:1, 2-16:1, 3-16:1) | endoplasmic reticulum membrane | 2.3.1.20, 2.3.1.22, 2.3.1.26 | ARE1 [YCR048W] or ARE2 [Q6CTY2_KLULA] or DGA1 [Q6CKF1_KLULA] | -
diacylglycerol acyltransferase (1-18:1, 2-16:1, 3-18:0), ER membrane | stearoyl-CoA + diglyceride (1-18:1, 2-16:1) -> CoA + triglyceride (1-18:1, 2-16:1, 3-18:0) | endoplasmic reticulum membrane | 2.3.1.20, 2.3.1.22, 2.3.1.26 | ARE1 [YCR048W] or ARE2 [Q6CTY2_KLULA] or DGA1 [Q6CKF1_KLULA] | -
diacylglycerol acyltransferase (1-18:1, 2-16:1, 3-18:1), ER membrane | oleoyl-CoA + diglyceride (1-18:1, 2-16:1) -> CoA + triglyceride (1-18:1, 2-16:1, 3-18:1) | endoplasmic reticulum membrane | 2.3.1.20, 2.3.1.22, 2.3.1.26 | ARE1 [YCR048W] or ARE2 [Q6CTY2_KLULA] or DGA1 [Q6CKF1_KLULA] | -
1-acyl-sn-glycerol-3-phosphate acyltransferase (1-18:1, 2-18:1), ER membrane | oleoyl-CoA + 1-acyl-sn-glycerol 3-phosphate (18:1) -> CoA + phosphatidate (1-18:1, 2-18:1) | endoplasmic reticulum membrane | 2.3.1.23, 2.3.1.51 | SLC1 [Q6CPY5_KLULA] or ALE1 [Q6CJA4_KLULA] | -
PA phosphatase (1-18:1, 2-18:1), ER membrane | H2O + phosphatidate (1-18:1, 2-18:1) -> phosphate + diglyceride (1-18:1, 2-18:1) | endoplasmic reticulum membrane | 3.1.3.4 | PAH1 [Q6CRD9_KLULA] | -
diacylglycerol acyltransferase (1-18:1, 2-18:1, 3-16:0), ER membrane | palmitoyl-CoA + diglyceride (1-18:1, 2-18:1) -> CoA + triglyceride (1-18:1, 2-18:1, 3-16:0) | endoplasmic reticulum membrane | 2.3.1.20, 2.3.1.22, 2.3.1.26 | ARE1 [YCR048W] or ARE2 [Q6CTY2_KLULA] or DGA1 [Q6CKF1_KLULA] | -
diacylglycerol acyltransferase (1-18:1, 2-18:1, 3-16:1), ER membrane | palmitoleoyl-CoA(4-) + diglyceride (1-18:1, 2-18:1) -> CoA + triglyceride (1-18:1, 2-18:1, 3-16:1) | endoplasmic reticulum membrane | 2.3.1.20, 2.3.1.22, 2.3.1.26 | ARE1 [YCR048W] or ARE2 [Q6CTY2_KLULA] or DGA1 [Q6CKF1_KLULA] | -
diacylglycerol acyltransferase (1-18:1, 2-18:1, 3-18:0), ER membrane | stearoyl-CoA + diglyceride (1-18:1, 2-18:1) -> CoA + triglyceride (1-18:1, 2-18:1, 3-18:0) | endoplasmic reticulum membrane | 2.3.1.20, 2.3.1.22, 2.3.1.26 | ARE1 [YCR048W] or ARE2 [Q6CTY2_KLULA] or DGA1 [Q6CKF1_KLULA] | -
diacylglycerol acyltransferase (1-18:1, 2-18:1, 3-18:1), ER membrane | oleoyl-CoA + diglyceride (1-18:1, 2-18:1) -> CoA + triglyceride (1-18:1, 2-18:1, 3-18:1) | endoplasmic reticulum membrane | 2.3.1.20, 2.3.1.22, 2.3.1.26 | ARE1 [YCR048W] or ARE2 [Q6CTY2_KLULA] or DGA1 [Q6CKF1_KLULA] | -
dihydroxyacetone phosphate acyltransferase (16:0), ER membrane | palmitoyl-CoA + dihydroxyacetone phosphate -> CoA + acylglycerone phosphate (16:0) | endoplasmic reticulum membrane | 2.3.1.15, 2.3.1.42 | SCT1 [Q6CJT4_KLULA] or GPT2 [YKR067W] | -
dihydroxyacetone phosphate acyltransferase (16:1), ER membrane | palmitoleoyl-CoA(4-) + dihydroxyacetone phosphate -> CoA + acylglycerone phosphate (16:1) | endoplasmic reticulum membrane | 2.3.1.15, 2.3.1.42 | SCT1 [Q6CJT4_KLULA] or GPT2 [YKR067W] | -
dihydroxyacetone phosphate acyltransferase (18:0), ER membrane | stearoyl-CoA + dihydroxyacetone phosphate -> CoA + acylglycerone phosphate (18:0) | endoplasmic reticulum membrane | 2.3.1.15, 2.3.1.42 | GPT2 [YKR067W] | -
dihydroxyacetone phosphate acyltransferase (18:1), ER membrane | oleoyl-CoA + dihydroxyacetone phosphate -> CoA + acylglycerone phosphate (18:1) | endoplasmic reticulum membrane | 2.3.1.15, 2.3.1.42 | GPT2 [YKR067W] | -
glycerol-3-phosphate acyltransferase (16:0), lipid particle | glycerol 3-phosphate + palmitoyl-CoA -> CoA + 1-acyl-sn-glycerol 3-phosphate (16:0) | lipid particle | 2.3.1.15, 2.3.1.42 | GPT2 [YKR067W] | -
1-acyl-sn-glycerol-3-phosphate acyltransferase (1-16:0, 2-18:1), lipid particle | oleoyl-CoA + 1-acyl-sn-glycerol 3-phosphate (16:0) -> CoA + phosphatidate (1-16:0, 2-18:1) | lipid particle | 2.3.1.51, 3.1.1.3 | SLC1 [Q6CPY5_KLULA] or TGL4 [Q6CXK3_KLULA] or TGL5 [YOR081C] | -
glycerol-3-phosphate acyltransferase (16:1), lipid particle | glycerol 3-phosphate + palmitoleoyl-CoA(4-) -> CoA + 1-acyl-sn-glycerol 3-phosphate (16:1) | lipid particle | 2.3.1.15, 2.3.1.42 | GPT2 [YKR067W] | -
1-acyl-sn-glycerol-3-phosphate acyltransferase (1-16:1, 2-18:1), lipid particle | oleoyl-CoA + 1-acyl-sn-glycerol 3-phosphate (16:1) -> CoA + phosphatidate (1-16:1, 2-18:1) | lipid particle | 2.3.1.51, 3.1.1.3 | SLC1 [Q6CPY5_KLULA] or TGL4 [Q6CXK3_KLULA] or TGL5 [YOR081C] | -
glycerol-3-phosphate acyltransferase (18:0), lipid particle | glycerol 3-phosphate + stearoyl-CoA -> CoA + 1-acyl-sn-glycerol 3-phosphate (18:0) | lipid particle | 2.3.1.15, 2.3.1.42 | GPT2 [YKR067W] | -
1-acyl-sn-glycerol-3-phosphate acyltransferase (1-18:0, 2-18:1), lipid particle | oleoyl-CoA + 1-acyl-sn-glycerol 3-phosphate (18:0) -> CoA + phosphatidate (1-18:0, 2-18:1) | lipid particle | 2.3.1.51, 3.1.1.3 | SLC1 [Q6CPY5_KLULA] or TGL4 [Q6CXK3_KLULA] or TGL5 [YOR081C] | -
glycerol-3-phosphate acyltransferase (18:1), lipid particle | glycerol 3-phosphate + oleoyl-CoA -> CoA + 1-acyl-sn-glycerol 3-phosphate (18:1) | lipid particle | 2.3.1.15, 2.3.1.42 | GPT2 [YKR067W] | -
1-acyl-sn-glycerol-3-phosphate acyltransferase (1-18:1, 2-18:1), lipid particle | oleoyl-CoA + 1-acyl-sn-glycerol 3-phosphate (18:1) -> CoA + phosphatidate (1-18:1, 2-18:1) | lipid particle | 2.3.1.51, 3.1.1.3 | SLC1 [Q6CPY5_KLULA] or TGL4 [Q6CXK3_KLULA] or TGL5 [YOR081C] | -

Subsystem: Glycerolipid metabolism